# 7 > 1 > 2 > 1

Organism: Solanum tuberosum
Source: MapMan bin assignment (Mercator4 v7, UniTato)

Genes assigned to this bin (1):
- Soltu.DM.07G026540

Identifier: 7.1.2.1
Parent bin: Coenzyme metabolism > molybdenum cofactor biosynthesis > molybdopterin biosynthesis
